Peptidyl-diphthamide biosynthesis in Thermothelomyces thermophilus ATCC 42464

Class: Protein modification. Proteins placed by automatic annotation (unreviewed entries).

Member: 2-(3-amino-3-carboxypropyl)histidine synthase (EC 2.5.1.108). Genes: MYCTH_2312174 (G2QQ53)
  L-histidyl-[translation elongation factor 2] + S-adenosyl-L-methionine = 2-[(3S)-amino-3-carboxypropyl]-L-histidyl-[translation elongation factor 2] + S-methyl-5'-thioadenosine + H(+) [RHEA:36783]
Member: diphthine methyl ester synthase (EC 2.1.1.314). Genes: MYCTH_2298356 (G2Q1M8)
  2-[(3S)-amino-3-carboxypropyl]-L-histidyl-[translation elongation factor 2] + 4 S-adenosyl-L-methionine = diphthine methyl ester-[translation elongation factor 2] + 4 S-adenosyl-L-homocysteine + 3 H(+) [RHEA:42652]
Member. Genes: MYCTH_2312941 (G2QNG2)
  2 [3Fe-4S](0)-[protein] + 2 Fe(2+)-[Dph3] + NADH = 2 [4Fe-4S](1+)-[protein] + 2 [Dph3] + NAD(+) + H(+) [RHEA:71239]
  [3Fe-4S](1+)-[protein] + Fe(2+)-[Dph3] = [3Fe-4S](0)-[protein] + Fe(3+)-[Dph3] [RHEA:71235]
Other members. Genes: MYCTH_2295088 (G2Q3L5), MYCTH_2308475 (G2QJW0)
